# Lipid metabolism > glycerolipid biosynthesis > triacylglycerol > phospholipid:diacylglycerol acyltransferase activities > phospholipid:diacylglycerol acyltransferase (PDAT)

Organism: Triticum aestivum
Source: MapMan bin assignment (PLAZA 5.0)

Genes assigned to this bin (3):
- LOC123103717 (phospholipid:diacylglycerol acyltransferase 1)
- LOC123111938 (phospholipid:diacylglycerol acyltransferase 1)
- LOC123121495 (phospholipid:diacylglycerol acyltransferase 1)

Identifier: 5.2.3.2.1
Parent bin: Lipid metabolism > glycerolipid biosynthesis > triacylglycerol > phospholipid:diacylglycerol acyltransferase activities
